Protein sumoylation in Aspergillus sclerotioniger CBS 115572

Class: Protein modification. Proteins placed by automatic annotation (unreviewed entries).

Other members. Genes: BO94DRAFT_539437 (A0A317VBU9), BO94DRAFT_378610 (A0A317X2M6)
